LPS core biosynthesis in Salibaculum griseiflavum

Class: Bacterial outer membrane biogenesis. Proteins placed by automatic annotation (unreviewed entries).

Member: lipid IVA 3-deoxy-D-manno-octulosonic acid transferase (EC 2.4.99.12). Genes: DFK10_10070 (A0A2V1P2Y4), DFK10_11520 (A0A2V1P3U5)
  lipid IVA (E. coli) + CMP-3-deoxy-beta-D-manno-octulosonate = alpha-Kdo-(2->6)-lipid IVA (E. coli) + CMP + H(+) [RHEA:28066]
